1-deoxy-D-xylulose 5-phosphate biosynthesis in Clostridium tepidiprofundi DSM 19306

Class: Metabolic intermediate biosynthesis. Proteins placed by automatic annotation (unreviewed entries).

Sub-pathway: 1-deoxy-D-xylulose 5-phosphate from D-glyceraldehyde 3-phosphate and pyruvate
Step 1 of 1: 1-deoxy-D-xylulose-5-phosphate synthase (EC 2.2.1.7). Genes: dxs_1 (CLTEP_00930, A0A151B7D2)
  D-glyceraldehyde 3-phosphate + pyruvate + H(+) = 1-deoxy-D-xylulose 5-phosphate + CO2 [RHEA:12605]
